Chlorocyclohexane and chlorobenzene degradation - Amycolatopsis roodepoortensis
KEGG pathway aroo00361
Organism: Amycolatopsis roodepoortensis (Prokaryotes > Bacteria > Actinomycetota > Amycolatopsis)
Derived from the reference map by orthology, which does not show that the pathway is active here.
Class: Metabolism > Xenobiotics biodegradation and metabolism

Reactions:
  1,3,4,6-Tetrachloro-1,4-cyclohexadiene => 2,4,5-Trichloro-2,5-cyclohexadiene-1-ol. 1,3,4,6-Tetrachloro-1,4-cyclohexadiene + H2O <=> 2,4,5-Trichloro-2,5-cyclohexadiene-1-ol + Hydrochloric acid (R05369, EC 3.8.1.5). Catalysed by haloalkane dehalogenase: NQK81_26625, NQK81_43180.
  2,4,5-Trichloro-2,5-cyclohexadiene-1-ol => 2,5-Dichloro-2,5-cyclohexadiene-1,4-diol. 2,4,5-Trichloro-2,5-cyclohexadiene-1-ol + H2O <=> 2,5-Dichloro-2,5-cyclohexadiene-1,4-diol + Hydrochloric acid (R05370, EC 3.8.1.5). Catalysed by haloalkane dehalogenase: NQK81_26625, NQK81_43180.
  Chloroacetic acid => Glycolate. Chloroacetic acid + H2O <=> Glycolate + Hydrochloric acid (R05287, EC 3.8.1.2, 3.8.1.3). Catalysed by 2-haloacid dehalogenase: NQK81_05245; haloacetate dehalogenase: NQK81_20715, NQK81_24840, NQK81_42110.
  4-Chlorocatechol => 3-Chloro-cis,cis-muconate. 4-Chlorocatechol + Oxygen <=> 3-Chloro-cis,cis-muconate (R04258, EC 1.13.11.1). Catalysed by catechol 1,2-dioxygenase: catA (NQK81_39920).
  beta-1,2,3,4,5,6-Hexachlorocyclohexane => beta-2,3,4,5,6-Pentachlorocyclohexanol. beta-1,2,3,4,5,6-Hexachlorocyclohexane + H2O <=> beta-2,3,4,5,6-Pentachlorocyclohexanol + Hydrochloric acid (R07669, EC 3.8.1.5). Catalysed by haloalkane dehalogenase: NQK81_26625, NQK81_43180.
  beta-2,3,4,5,6-Pentachlorocyclohexanol => beta-2,3,5,6-Tetrachloro-1,4-cyclohexanediol. beta-2,3,4,5,6-Pentachlorocyclohexanol + H2O <=> beta-2,3,5,6-Tetrachloro-1,4-cyclohexanediol + Hydrochloric acid (R07670, EC 3.8.1.5). Catalysed by haloalkane dehalogenase: NQK81_26625, NQK81_43180.
  Tetrachlorocatechol => Tetrachloro-cis,cis-muconate. Tetrachlorocatechol + Oxygen <=> Tetrachloro-cis,cis-muconate (R09134, EC 1.13.11.1). Catalysed by catechol 1,2-dioxygenase: catA.
